# Styrene degradation - Saccharopolyspora sp. ASAGF58
KEGG pathway sacg00643
Organism: Saccharopolyspora sp. ASAGF58 (Prokaryotes > Bacteria > Actinomycetota > Saccharopolyspora)
Genes are placed on KEGG's reference pathway by orthology. The organism may not use every step.
Class: Metabolism > Xenobiotics biodegradation and metabolism

## Reactions
- Homogentisate => 4-Maleylacetoacetate. Homogentisate + Oxygen <=> 4-Maleylacetoacetate (R02519, EC 1.13.11.5). Catalysed by homogentisate 1,2-dioxygenase: FDZ84_32135.
- 4-Fumarylacetoacetate => Fumarate + Acetoacetate. Acetoacetate + Fumarate <=> 4-Fumarylacetoacetate + H2O (R01364, EC 3.7.1.2). Catalysed by fumarylacetoacetase: FDZ84_12515, fahA (FDZ84_32125).
- Acrylic acid => Propenoyl-CoA. Acetyl-CoA + Acrylic acid <=> Acetate + Propenoyl-CoA (R05509, EC 2.8.3.12). Catalysed by glutaconate CoA-transferase, subunit A: FDZ84_34850; glutaconate CoA-transferase, subunit B: FDZ84_34855.
